GMP biosynthesis in Pseudoscardovia suis

Class: Purine metabolism. Proteins placed by automatic annotation (unreviewed entries).

Sub-pathway: GMP from XMP (L-Gln route)
Step 1 of 1: GMP synthase (glutamine-hydrolyzing) (EC 6.3.5.2). Genes: guaA (PSSU_1246, A0A261ERE1)
  XMP + L-glutamine + ATP + H2O = GMP + L-glutamate + AMP + diphosphate + 2 H(+) [RHEA:11680]
